Thymidylate biosynthesis in Cellulosilyticum lentocellum DSM 5427

Genome GCF_000178835.2 (Clostridia); 4 of 7 orthologous groups present.

- NrdD, Anaerobic ribonucleoside-triphosphate reductase (COG1328; EC 1.1.98.6): CLOLE_RS08615 (WP_013656713.1, 705 aa), CLOLE_RS10180 (WP_013657025.1, 706 aa), CLOLE_RS10195 (WP_013657028.1, 706 aa)
  a ribonucleoside 5'-triphosphate + formate + H(+) = a 2'-deoxyribonucleoside 5'-triphosphate + CO2 + H2O
- Dut, dUTP pyrophosphatase (dUTPase) (COG0756; EC 3.6.1.23): CLOLE_RS10190 (WP_013657027.1, 165 aa)
  dUTP + H2O = dUMP + diphosphate + H(+)
- ThyX, Thymidylate synthase, FAD-dependent (COG1351; EC 2.1.1.148): CLOLE_RS03295 (WP_013655644.1, 287 aa)
  dUMP + (6R)-5,10-methylene-5,6,7,8-tetrahydrofolate + NADPH + H(+) = dTMP + (6S)-5,6,7,8-tetrahydrofolate + NADP(+)
- Tmk, Thymidylate kinase (COG0125; EC 2.7.4.9): CLOLE_RS15160 (WP_013658006.1, 203 aa)
  dTMP + ATP = dTDP + ADP
Not found in this genome: Dcd (COG0717), Dut2 (COG4508), ThyA (COG0207)
